Organism: Sorghum bicolor
Source: MapMan bin assignment (PLAZA 5.0)

Genes assigned to this bin (2):
- LOC8080794 (protein ALWAYS EARLY 2)
- LOC8082840 (protein ALWAYS EARLY 3)

MapMan bin: Cell cycle organisation > cell cycle control > regulation > MuvB/DREAM regulatory complexes > component ALY
Identifier: 13.1.2.1.1
Parent bin: Cell cycle organisation > cell cycle control > regulation > MuvB/DREAM regulatory complexes
